A KEGG organism pathway
Organism: Anopheles stephensi (Asian malaria mosquito) (Eukaryotes > Animals > Insects > Diptera)
Projected from a reference pathway through KEGG orthologs, so not all of it need apply to this organism.

Reaction sequence 1:
Step 1: Starch => D-Glucose 1-phosphate. Starch + Orthophosphate <=> Amylose + D-Glucose 1-phosphate (R02111, EC 2.4.1.1). Catalysed by glycogen phosphorylase: 118514040; glycogen debranching enzyme: 118502507.
Step 2: D-Glucose 1-phosphate <=> D-Glucose 6-phosphate (R08639, EC 5.4.2.2). Catalysed by phosphoglucomutase: Pgm2a (118509161), Pgm1 (118511443).

Reaction sequence 2 (genes listed for only part of it):
Step 1: D-Glucose 1-phosphate => UDP-glucose. UTP + D-Glucose 1-phosphate <=> Diphosphate + UDP-glucose (R00289, EC 2.7.7.9). Catalysed by UTP--glucose-1-phosphate uridylyltransferase: UGP (118504743).
Step 2: UDP-glucose => Amylose. UDP-glucose + Amylose <=> UDP + Amylose (R00292, EC 2.4.1.11). Catalysed by glycogen synthase: GlyS (118503215).
Step 3: From the substrate of step 1: D-Glucose 1-phosphate => ADP-glucose. Reaction R00948. No gene is listed for this step.
Step 4: ADP-glucose => Amylose. Reaction R02421. No gene is listed for this step.
Step 5: Amylose <=> Starch (R02110, EC 2.4.1.18). Catalysed by 1,4-alpha-glucan branching enzyme: AGBE (118507362).

Further reactions:
D-Glucose => D-Glucose 6-phosphate. ATP + D-Glucose <=> ADP + D-Glucose 6-phosphate (R00299, EC 2.7.1.1). Catalysed by hexokinase: Hex-A (118508206).
D-Glucose 6-phosphate => D-Glucose. D-Glucose 6-phosphate + H2O <=> D-Glucose + Orthophosphate (R00303, EC 3.1.3.9). Catalysed by glucose-6-phosphatase: 118513876, 118517093.
alpha,alpha-Trehalose => D-Glucose. alpha,alpha-Trehalose + H2O <=> 2 D-Glucose (R00010, EC 3.2.1.28). Catalysed by alpha,alpha-trehalase: 118503929.
D-Glucose 6-phosphate <=> D-Fructose 6-phosphate (R00771, EC 5.3.1.9). Catalysed by glucose-6-phosphate isomerase: Pgi (118504085).
UDP-glucose + D-Glucose 6-phosphate => alpha,alpha'-Trehalose 6-phosphate. UDP-glucose + alpha-D-Glucose 6-phosphate <=> UDP + alpha,alpha'-Trehalose 6-phosphate (R02737, EC 2.4.1.15). Catalysed by trehalose 6-phosphate synthase/phosphatase: Tps1 (118513621).
alpha,alpha'-Trehalose 6-phosphate => alpha,alpha-Trehalose. alpha,alpha'-Trehalose 6-phosphate + H2O <=> alpha,alpha-Trehalose + Orthophosphate (R02778, EC 3.1.3.12). Catalysed by trehalose 6-phosphate phosphatase: 118513622; trehalose 6-phosphate synthase/phosphatase: Tps1.
Starch <=> Dextrin + Maltose (R02112, EC 3.2.1.1). Catalysed by alpha-amylase: 118503106, 118508106, 118508108, 118508460, 118508462, 118509536.
Maltose => D-Glucose. Maltose + H2O <=> 2 D-Glucose (R00028, EC 3.2.1.20). Catalysed by alpha-glucosidase: 118503243, 118503346, 118503349, 118504346, 118504845, 118509001, 118509002, 118509003, 118509004, 118509005, 118513008; lysosomal alpha-glucosidase: 118505663.
Maltodextrin => Maltose. Maltodextrin + H2O <=> Maltose (R11262, EC 3.2.1.1). Catalysed by alpha-amylase: 118503106, 118508106, 118508108, 118508460, 118508462, 118509536.
Sucrose => D-Glucose + D-Fructose. Sucrose + H2O <=> D-Fructose + D-Glucose (R00801, EC 3.2.1.20). Catalysed by alpha-glucosidase: 118503243, 118503346, 118503349, 118504346, 118504845, 118509001, 118509002, 118509003, 118509004, 118509005, 118513008; lysosomal alpha-glucosidase: 118505663.
D-Fructose => D-Fructose 6-phosphate. ATP + D-Fructose <=> ADP + D-Fructose 6-phosphate (R00760, EC 2.7.1.1). Catalysed by hexokinase: Hex-A.

This pathway is Starch and sucrose metabolism - Anopheles stephensi (Asian malaria mosquito).
KEGG pathway aste00500
Class: Metabolism > Carbohydrate metabolism

Modules complete in this genome:
Glycogen degradation, glycogen => glucose-6P (M00855)
